Dimethylallyl diphosphate biosynthesis in Saccharothrix variisporea

Class: Isoprenoid biosynthesis. Proteins placed by automatic annotation (unreviewed entries).

Sub-pathway: dimethylallyl diphosphate from (2E)-4-hydroxy-3-methylbutenyl diphosphate
Step 1 of 1: 4-hydroxy-3-methylbut-2-enyl diphosphate reductase (EC 1.17.7.4). Genes: ispH (DFJ66_7404, A0A495XJ98)
  isopentenyl diphosphate + 2 oxidized [2Fe-2S]-[ferredoxin] + H2O = (2E)-4-hydroxy-3-methylbut-2-enyl diphosphate + 2 reduced [2Fe-2S]-[ferredoxin] + 2 H(+) [RHEA:24488]
  dimethylallyl diphosphate + 2 oxidized [2Fe-2S]-[ferredoxin] + H2O = (2E)-4-hydroxy-3-methylbut-2-enyl diphosphate + 2 reduced [2Fe-2S]-[ferredoxin] + 2 H(+) [RHEA:24825]
Step 1 of 1: 4-hydroxy-3-methylbut-2-enyl diphosphate reductase (EC 1.17.7.4). Genes: ispH (DFJ66_3966, A0A495XBK8), ispH (DFJ66_3494, A0A495XFA7)
  dimethylallyl diphosphate + 2 oxidized [2Fe-2S]-[ferredoxin] + H2O = (2E)-4-hydroxy-3-methylbut-2-enyl diphosphate + 2 reduced [2Fe-2S]-[ferredoxin] + 2 H(+) [RHEA:24825]
  isopentenyl diphosphate + 2 oxidized [2Fe-2S]-[ferredoxin] + H2O = (2E)-4-hydroxy-3-methylbut-2-enyl diphosphate + 2 reduced [2Fe-2S]-[ferredoxin] + 2 H(+) [RHEA:24488]

Sub-pathway: dimethylallyl diphosphate from isopentenyl diphosphate
Step 1 of 1: isopentenyl-diphosphate Delta-isomerase (EC 5.3.3.2). Genes: idi (DFJ66_7087, A0A495XHD8)
  isopentenyl diphosphate = dimethylallyl diphosphate [RHEA:23284]
